# Protein modification > glycosylation > N-linked glycosylation > complex N-glycan maturation > class-II glucosidase II heterodimer > subunit beta

Organism: Beta vulgaris subsp. vulgaris
Source: MapMan bin assignment (MapMan store resource 534)

Genes assigned to this bin (1):
- bv2_025740_uusf

Identifier: 18.1.1.6.2.2
Parent bin: Protein modification > glycosylation > N-linked glycosylation > complex N-glycan maturation > class-II glucosidase II heterodimer
